Biotin biosynthesis in Faecalibacterium prausnitzii A2165

Genome GCF_002734145.1 (Clostridia); 2 of 8 orthologous groups present.

- UbiE, Ubiquinone/menaquinone biosynthesis C-methylase UbiE/MenG (COG2226): CG447_RS01415 (WP_005932875.1, 253 aa), CG447_RS02915 (WP_005934031.1, 202 aa), CG447_RS09870 (WP_005934691.1, 281 aa), CG447_RS13735 (WP_242651548.1, 254 aa)
- BirA2, Biotin-protein ligase (COG0340; EC 6.3.4.15): CG447_RS08860 (WP_005929057.1, 255 aa), CG447_RS11970 (WP_005934953.1, 320 aa)
  biotin + L-lysyl-[protein] + ATP = N(6)-biotinyl-L-lysyl-[protein] + AMP + diphosphate + H(+)
Not found in this genome: CypX (COG2124), BioW (COG1424), BioF (COG0156), BioA (COG0161), BioD (COG0132), BioB (COG0502)
